# Lipid metabolism > fatty acid biosynthesis > endoplasmic reticulum-localized fatty acid elongase (FAE) system > very long chain fatty acid elongation

Organism: Phyllostachys edulis
Source: MapMan bin assignment (PLAZA 5.0)

Lipid metabolism > fatty acid biosynthesis > endoplasmic reticulum-localized fatty acid elongase (FAE) system > very long chain fatty acid elongation > catalytic protein (CER2) (5):
PH02Gene36779, PH02Gene01752, PH02Gene32749, PH02Gene38532, PH02Gene39447

Identifier: 5.1.6.2
Parent bin: Lipid metabolism > fatty acid biosynthesis > endoplasmic reticulum-localized fatty acid elongase (FAE) system
Child terms with annotated genes: Lipid metabolism > fatty acid biosynthesis > endoplasmic reticulum-localized fatty acid elongase (FAE) system > very long chain fatty acid elongation > catalytic protein (CER2) (5)
